One subsystem of 2692629.3 (emmamglass/ProbioticsAndWomensHealth), a genome-scale metabolic model of Copranaerobaculum intestinale: 4 reactions and 9 genes.
The model file names no subsystems; reactions are grouped by the subsystem or pathway that their identifiers have in BiGG, VMH, KEGG or MetaCyc, so a group may be only a fragment of its pathway.
The model names genes by KEGG entries, such as erb:A4V01_05160. These are probably homologs, not this organism's own genes.

1. rxn07486, EC 2.7.1.69
   L-Ascorbate + Protein N-pros-phosphohistidine <=> L-Ascorbate 6-phosphate + Protein histidine  (cytosol)
   Genes: erb:A4V01_05160 or bthv:CQJ30_16915 or ciu:G4D55_03505 or ciu:G4D55_03515 or cdc:CD196_2392 or bcir:C2I06_15950

2. L-Gulono-1,4-lactone lactonohydrolase, EC 3.1.1.17, 3.1.1.25
   L-Gulonolactone + H2O <=> Gulonate + H+  (cytosol)
   Genes: grw:FTO74_07610

3. L-Galactose:Nad+ 1-Oxidoreductase, EC 1.1.1.122, 1.1.1.316
   L-Galactose + NAD <=> L-Galactono-1,4-lactone + NADH + H+  (cytosol)
   Genes: ppsc:EHS13_06535

4. D-Glucuronolactone:NAD+ oxidoreductase, EC 1.2.1.3
   Glucurone + 2 H2O + NAD <=> D-Glucarate + NADH + 3 H+  (cytosol)
   Genes: anr:Ana3638_01315

Subsystem: Ascorbate and aldarate metabolism